Organism: Pseudalgibacter alginicilyticus. Proteins placed by automatic annotation (unreviewed entries).

Sub-pathway: 1-deoxy-D-xylulose 5-phosphate from D-glyceraldehyde 3-phosphate and pyruvate
Step 1 of 1: 1-deoxy-D-xylulose-5-phosphate synthase (EC 2.2.1.7). Genes: dxs (APS56_09265, A0A0P0D303)
  D-glyceraldehyde 3-phosphate + pyruvate + H(+) = 1-deoxy-D-xylulose 5-phosphate + CO2 [RHEA:12605]

Pathway: 1-deoxy-D-xylulose 5-phosphate biosynthesis (metabolic intermediate biosynthesis) in Pseudalgibacter alginicilyticus.
